Organism: Flavonifractor plautii 1_3_50AFAA. Proteins placed by automatic annotation (unreviewed entries).

Sub-pathway: (S)-tetrahydrodipicolinate from L-aspartate
Step 1 of 4: aspartate kinase (EC 2.7.2.4). Genes: HMPREF9460_01758 (A0A096B9D7)
  L-aspartate + ATP = 4-phospho-L-aspartate + ADP [RHEA:23776]
Step 3 of 4: 4-hydroxy-tetrahydrodipicolinate synthase (EC 4.3.3.7). Genes: dapA (HMPREF9460_01463, A0A096BAD4)
  L-aspartate 4-semialdehyde + pyruvate = (2S,4S)-4-hydroxy-2,3,4,5-tetrahydrodipicolinate + H2O + H(+) [RHEA:34171]
Step 4 of 4: 4-hydroxy-tetrahydrodipicolinate reductase (EC 1.17.1.8). Genes: dapB (HMPREF9460_01462, A0A096BAA1)
  (S)-2,3,4,5-tetrahydrodipicolinate + NADP(+) + H2O = (2S,4S)-4-hydroxy-2,3,4,5-tetrahydrodipicolinate + NADPH + H(+) [RHEA:35331]
  (S)-2,3,4,5-tetrahydrodipicolinate + NAD(+) + H2O = (2S,4S)-4-hydroxy-2,3,4,5-tetrahydrodipicolinate + NADH + H(+) [RHEA:35323]

Sub-pathway: DL-2,6-diaminopimelate from (S)-tetrahydrodipicolinate
Step 1 of 1: diaminopimelate dehydrogenase (EC 1.4.1.16). Genes: HMPREF9460_00636 (A0A096CQ62)
  meso-2,6-diaminopimelate + NADP(+) + H2O = (S)-2-amino-6-oxoheptanedioate + NH4(+) + NADPH + H(+) [RHEA:13561]

Sub-pathway: DL-2,6-diaminopimelate from LL-2,6-diaminopimelate
Step 1 of 1: diaminopimelate epimerase (EC 5.1.1.7). Genes: dapF (HMPREF9460_00615, A0A096BD17)
  (2S,6S)-2,6-diaminopimelate = meso-2,6-diaminopimelate [RHEA:15393]

Sub-pathway: L-lysine from DL-2,6-diaminopimelate
Step 1 of 1: diaminopimelate decarboxylase (EC 4.1.1.20). Genes: lysA (HMPREF9460_00613, A0A096DHA5)
  meso-2,6-diaminopimelate + H(+) = L-lysine + CO2 [RHEA:15101]

Pathway: L-lysine biosynthesis via DAP pathway (amino-acid biosynthesis) in Flavonifractor plautii 1_3_50AFAA.
